Ubiquinone and other terpenoid-quinone biosynthesis in Bacillus subtilis ERR2221132
Subsystem of AGORA2 Bacillus subtilis ERR2221132, a genome-scale metabolic model of Bacillus subtilis ERR2221132, version 2.01. It holds 23 reactions and 8 genes.

1. Hydroxybenzoate octaprenyltransferase (HBZOPT), EC 2.5.1.39
   4-hydroxybenzoate + all-trans-Octaprenyl diphosphate => 3-Octaprenyl-4-hydroxybenzoate + Diphosphate  (cytosol)

2. Octaprenyl-hydroxybenzoate decarboxylase (OPHBDC), EC 4.1.1.-
   3-Octaprenyl-4-hydroxybenzoate + H+ => 2-Octaprenylphenol + CO2  (cytosol)
   Genes: ERR2221132.contigs.RAST.CDS.654

3. 2-Octaprenylphenol hydroxylase (anaerobic) (OPHHX3)
   2-Octaprenylphenol + 2 ATP + 3 H2O + NAD+ => 2-Octaprenyl-6-hydroxyphenol + 2 ADP + 3 H+ + NADH + 2 phosphate  (cytosol)

4. 2-octaprenyl-6-hydroxyphenol methylase (OHPHM), EC 2.1.1.222, 2.1.1.64
   2-Octaprenyl-6-hydroxyphenol + S-Adenosyl-L-methionine => 2-Octaprenyl-6-methoxyphenol + S-Adenosyl-L-homocysteine + H+  (cytosol)

5. 2-octaprenyl-6-methoxyphenol hydroxylase (anaerobic) (OMPHHX3), EC 1.14.13.-
   2-Octaprenyl-6-methoxyphenol + 2 ATP + 3 H2O + NAD+ => 2-Octaprenyl-6-methoxy-1,4-benzoquinol + 2 ADP + 3 H+ + NADH + 2 phosphate  (cytosol)

6. 2-Octaprenyl-6-methoxy-benzoquinol methylase (OMBZLM), EC 2.1.1.201
   2-Octaprenyl-6-methoxy-1,4-benzoquinol + S-Adenosyl-L-methionine => 2-Octaprenyl-3-methyl-6-methoxy- 1,4-benzoquinol + S-Adenosyl-L-homocysteine + H+  (cytosol)

7. 2-Octaprenyl-3-methyl-6-methoxy-1,4-benzoquinol hydroxylase (anaerobic) (OMMBLHX3), EC 1.14.13.-
   2-Octaprenyl-3-methyl-6-methoxy- 1,4-benzoquinol + 2 ATP + 3 H2O + NAD+ => 2-Octaprenyl-3-methyl-5-hydroxy-6-methoxy-1,4-benzoquinol + 2 ADP + 3 H+ + NADH + 2 phosphate  (cytosol)

8. 3-Dimethylubiquinonol 3-methyltransferase (DMQMT), EC 2.1.1.64
   2-Octaprenyl-3-methyl-5-hydroxy-6-methoxy-1,4-benzoquinol + S-Adenosyl-L-methionine => S-Adenosyl-L-homocysteine + H+ + Ubiquinol-8  (cytosol)

9. S-adenosylmethione,2-demthylmenaquinone methyltransferase (menaquinone 7) (AMMQT72)
   S-Adenosyl-L-homocysteine + Menaquinol 7 + NADP+ => 2-Demethylmenaquinone 7 + S-Adenosyl-L-methionine + NADPH  (cytosol)

10. 1,4-dihydroxy-2-naphthoate polyprenyltransferase (DHNAOT7), EC 2.5.1.74
   2-Demethylmenaquinone 7 + CO2 + NADH + Diphosphate => 1,4-Dihydroxy-2-naphthoate + all-trans-Heptaprenyl diphosphate + NAD+  (cytosol)

11. 1,4-dihydroxy-2-naphthoate octaprenyltransferase (DHNAOT)
   1,4-Dihydroxy-2-naphthoate + all-trans-Octaprenyl diphosphate => 2-Demethylmenaquinone 8 + CO2 + H+ + Diphosphate  (cytosol)

12. S-adenosylmethione:2-demthylmenaquinone methyltransferase (menaquinone 8) (AMMQT8r)
   2-Demethylmenaquinone 8 + S-Adenosyl-L-methionine <=> S-Adenosyl-L-homocysteine + H+ + Menaquinone 8  (cytosol)

13. 1,4-dihydroxy-2-naphthoate octaprenyltransferase (DHNAOT4), EC 2.5.1.74
   1,4-Dihydroxy-2-naphthoate + H+ + all-trans-Octaprenyl diphosphate => 2-Demethylmenaquinol 8 + CO2 + Diphosphate  (cytosol)

14. 2 succinyl 6 hydroxy 2 4 cyclohexadiene 1 carboxylate synthase (2S6HCC), EC 4.2.99.20, 2.2.1.9
   2-Oxoglutarate + H+ + Isochorismate <=> 2-Succinyl-6-hydroxy-2,4-cyclohexadiene-1-carboxylate + CO2 + Pyruvate  (cytosol)

15. O-succinylbenzoate-CoA synthase (SUCBZS), EC 4.2.1.-
   2-Succinyl-6-hydroxy-2,4-cyclohexadiene-1-carboxylate => H2O + o-Succinylbenzoate  (cytosol)
   Genes: ERR2221132.contigs.RAST.CDS.3713

16. o-succinylbenzoate-CoA ligase (SUCBZL), EC 6.2.1.26
   ATP + CoA + o-Succinylbenzoate => AMP + Diphosphate + O-Succinylbenzoyl-CoA  (cytosol)
   Genes: ERR2221132.contigs.RAST.CDS.3714

17. 1,4-dihydroxy-2-naphthoyl-CoA synthase (DHNAS)
   H+ + O-Succinylbenzoyl-CoA => 1,4-Dihydroxy-2-naphthoyl-CoA + H2O  (cytosol)
   Genes: ERR2221132.contigs.RAST.CDS.3715

18. 1,4-dihydroxy-2-naphthoyl-CoA hydrolase (NCOAH)
   1,4-Dihydroxy-2-naphthoyl-CoA + H2O => CoA + 1,4-Dihydroxy-2-naphthoate + H+  (cytosol)

19. naphthoate synthase (NPHS), EC 4.1.3.36
   O-Succinylbenzoyl-CoA => CoA + 1,4-Dihydroxy-2-naphthoate  (cytosol)
   Genes: ERR2221132.contigs.RAST.CDS.3715

20. 4-hydroxybenzoate:pyruvate ligase, reversible (4HPL)
   4-hydroxybenzoate + Pyruvate <=> chorismate  (cytosol)

21. isochorismate synthase (ICHORS), EC 5.4.99.6
   chorismate <=> Isochorismate  (cytosol)
   Genes: ERR2221132.contigs.RAST.CDS.3718 or ERR2221132.contigs.RAST.CDS.4082 or ERR2221132.contigs.RAST.CDS.3718

22. 2-succinyl-5-enolpyruvyl-6-hydroxy-3-cyclohexene-1-carboxylic-acid synthase (SEPHCHS), EC 2.2.1.9
   2-Oxoglutarate + H+ + Isochorismate => 2-Succinyl-5-enolpyruvyl-6-hydroxy-3-cyclohexene-1-carboxylate + CO2  (cytosol)
   Genes: ERR2221132.contigs.RAST.CDS.3717

23. 2-succinyl-6-hydroxy-2,4-cyclohexadiene-1-carboxylate synthase (SHCHCS3), EC 4.2.99.20
   2-Succinyl-5-enolpyruvyl-6-hydroxy-3-cyclohexene-1-carboxylate => 2-Succinyl-6-hydroxy-2,4-cyclohexadiene-1-carboxylate + Pyruvate  (cytosol)
   Genes: ERR2221132.contigs.RAST.CDS.3716

Genes: ERR2221132.contigs.RAST.CDS.3715, ERR2221132.contigs.RAST.CDS.3718, ERR2221132.contigs.RAST.CDS.4082, ERR2221132.contigs.RAST.CDS.654, ERR2221132.contigs.RAST.CDS.3717, ERR2221132.contigs.RAST.CDS.3716, ERR2221132.contigs.RAST.CDS.3714, ERR2221132.contigs.RAST.CDS.3713